Organism: Helianthus annuus
Source: MapMan bin assignment (PLAZA 5.0)

Genes assigned to this bin (1):
- HanXRQChr12g0379621

MapMan bin: RNA processing > RNA modification > pseudouridylation > tRNA pseudouridine synthase (TruD)
Identifier: 16.5.3.3
Parent bin: RNA processing > RNA modification > pseudouridylation
